# C5-Branched dibasic acid metabolism - Ziziphus jujuba (Chinese jujube)
KEGG pathway zju00660
Organism: Ziziphus jujuba (Chinese jujube) (Eukaryotes > Plants > Eudicots > Buckthorn family)
The steps and any description are KEGG's general ones. This genome's genes are matched to them by orthology.
Class: Metabolism > Carbohydrate metabolism

Isoleucine biosynthesis, pyruvate => 2-oxobutanoate (module M00535, partly present):
1. Pyruvate => (R)-2-Methylmalate. Reaction R07399. No gene is listed for this step.
2. (R)-2-Methylmalate <=> 2-Methylmaleate. (R)-2-Methylmalate <=> 2-Methylmaleate + H2O (R03896, EC 4.2.1.35). Catalysed by 3-isopropylmalate/(R)-2-methylmalate dehydratase large subunit: 107410237, 107410287; 3-isopropylmalate/(R)-2-methylmalate dehydratase small subunit: 107430278.
3. 2-Methylmaleate <=> D-erythro-3-Methylmalate. 2-Methylmaleate + H2O <=> D-erythro-3-Methylmalate (R03898, EC 4.2.1.35). Catalysed by 3-isopropylmalate/(R)-2-methylmalate dehydratase large subunit: 107410237, 107410287; 3-isopropylmalate/(R)-2-methylmalate dehydratase small subunit: 107430278.
4. D-erythro-3-Methylmalate <=> 2-Oxobutanoate. 2-Oxobutanoate + CO2 + NADH + H+ <=> D-erythro-3-Methylmalate + NAD+ (R00994, EC 1.1.1.85). Catalysed by 3-isopropylmalate dehydrogenase: 107408659.

Further reactions:
* Pyruvate => (S)-2-Acetolactate. (S)-2-Acetolactate + CO2 <=> 2 Pyruvate (R00226, EC 2.2.1.6). Catalysed by acetolactate synthase I/II/III large subunit: 107418034; acetolactate synthase I/III small subunit: 107408078, 107410657.
